Collecting duct acid secretion - Rousettus aegyptiacus (Egyptian rousette)
KEGG pathway ray04966
Organism: Rousettus aegyptiacus (Egyptian rousette) (Eukaryotes > Animals > Mammals > Chiroptera)
Projected from a reference pathway through KEGG orthologs, so not all of it need apply to this organism.
Class: Organismal Systems > Excretory system

Genes:
  ATP4A (107497657): potassium-transporting ATPase alpha chain 1 [K01542; EC 7.2.2.19]
  ATP4B (107514348): potassium-transporting ATPase subunit beta isoform X1 [K01543; EC 7.2.2.19]
  ATP6V1A (107513702): V-type proton ATPase catalytic subunit A [K02145; EC 7.1.2.2]
  ATP6V0D2 (107514921): V-type proton ATPase subunit d 2 isoform X1 [K02146]
  ATP6V0D1 (107520218): V-type proton ATPase subunit d 1 [K02146]
  ATP6V1B2 (107503746): V-type proton ATPase subunit B, brain isoform [K02147]
  ATP6V1B1 (107516231): V-type proton ATPase subunit B, kidney isoform [K02147]
  ATP6V1C2 (107501201): V-type proton ATPase subunit C 2 isoform X2 [K02148]
  ATP6V1C1 (107512214): V-type proton ATPase subunit C 1 [K02148]
  ATP6V1D (107503259): V-type proton ATPase subunit D [K02149]
  ATP6V1E1 (107500465): V-type proton ATPase subunit E 1 [K02150]
  ATP6V1E2 (107509568): V-type proton ATPase subunit E 2 [K02150]
  ATP6V1F (107512797): V-type proton ATPase subunit F [K02151]
  ATP6V1G2 (107498476): V-type proton ATPase subunit G 2 [K02152]
  ATP6V1G3 (107513634): V-type proton ATPase subunit G 3 [K02152]
  ATP6V1G1 (107514655): V-type proton ATPase subunit G 1 [K02152]
  ATP6V0E2 (107500564): V-type proton ATPase subunit e 2 [K02153]
  ATP6V0E1 (107511034): V-type proton ATPase subunit e 1 [K02153]
  TCIRG1 (107503485): V-type proton ATPase 116 kDa subunit a3 isoform X1 [K02154]
  ATP6V0A2 (107504599): V-type proton ATPase 116 kDa subunit a2 isoform X1 [K02154]
  ATP6V0A1 (107513825): V-type proton ATPase 116 kDa subunit a1 isoform X7 [K02154]
  ATP6V0A4 (107519336): V-type proton ATPase 116 kDa subunit a isoform X1 [K02154]
  ATP6V0C (107506034): V-type proton ATPase 16 kDa proteolipid subunit [K02155]
  SLC4A1 (107508138): band 3 anion transport protein isoform X1 [K06573]
  SLC12A7 (107499967): solute carrier family 12 member 7 isoform X1 [K13627]
  CA2 (107514919): LOW QUALITY PROTEIN: carbonic anhydrase 2 [K18245; EC 4.2.1.1]
